Carbon fixation in photosynthetic organisms - Cyanidioschyzon merolae
KEGG pathway cme00710
Organism: Cyanidioschyzon merolae (Eukaryotes > Plants > Red algae > Bangiophyceae)
Derived from the reference map by orthology, which does not show that the pathway is active here.
Class: Metabolism > Energy metabolism

[Reductive pentose phosphate cycle (Calvin cycle) (module M00165, complete in this genome)]
1. CO2 + D-Ribulose 1,5-bisphosphate => 3-Phospho-D-glycerate. D-Ribulose 1,5-bisphosphate + CO2 + H2O <=> 2 3-Phospho-D-glycerate (R00024, EC 4.1.1.39). Catalysed by ribulose-bisphosphate carboxylase large chain: rbcL (CymeCp013); ribulose-bisphosphate carboxylase small chain: rbcS (CymeCp014).
2. 3-Phospho-D-glycerate => 3-Phospho-D-glyceroyl phosphate. ATP + 3-Phospho-D-glycerate <=> ADP + 3-Phospho-D-glyceroyl phosphate (R01512, EC 2.7.2.3). Catalysed by phosphoglycerate kinase: CYME_CMJ305C.
3. 3-Phospho-D-glyceroyl phosphate => D-Glyceraldehyde 3-phosphate. D-Glyceraldehyde 3-phosphate + Orthophosphate + NAD+ <=> 3-Phospho-D-glyceroyl phosphate + NADH + H+ (R01061, EC 1.2.1.12). Catalysed by glyceraldehyde 3-phosphate dehydrogenase (phosphorylating): CYME_CMJ250C, CYME_CMM167C. Alternatively: D-Glyceraldehyde 3-phosphate + Orthophosphate + NADP+ <=> 3-Phospho-D-glyceroyl phosphate + NADPH + H+ (R01063, EC 1.2.1.13). Catalysed by glyceraldehyde-3-phosphate dehydrogenase (NADP+) (phosphorylating): CYME_CMJ042C.
4. D-Glyceraldehyde 3-phosphate <=> Glycerone phosphate (R01015, EC 5.3.1.1). Catalysed by triosephosphate isomerase (TIM): CYME_CMQ172C.
5. D-Glyceraldehyde 3-phosphate + Glycerone phosphate => D-Fructose 1,6-bisphosphate. D-Fructose 1,6-bisphosphate <=> Glycerone phosphate + D-Glyceraldehyde 3-phosphate (R01068, EC 4.1.2.13). Catalysed by fructose-bisphosphate aldolase, class I: CYME_CME145C, CYME_CMI049C.
6. D-Fructose 1,6-bisphosphate => D-Fructose 6-phosphate. D-Fructose 1,6-bisphosphate + H2O <=> D-Fructose 6-phosphate + Orthophosphate (R00762, EC 3.1.3.11). Catalysed by fructose-1,6-bisphosphatase I: CYME_CMD041C, CYME_CMO245C, CYME_CMP129C.
7. D-Fructose 6-phosphate + D-Glyceraldehyde 3-phosphate <=> D-Erythrose 4-phosphate + D-Xylulose 5-phosphate (R01067, EC 2.2.1.1). Catalysed by transketolase: CYME_CMO121C, CYME_CMO128C.
8. D-Erythrose 4-phosphate + Glycerone phosphate => Sedoheptulose 1,7-bisphosphate. Sedoheptulose 1,7-bisphosphate <=> Glycerone phosphate + D-Erythrose 4-phosphate (R01829, EC 4.1.2.13). Catalysed by fructose-bisphosphate aldolase, class I: CYME_CME145C, CYME_CMI049C.
9. From the product of step 7: D-Erythrose 4-phosphate + D-Fructose 6-phosphate => Sedoheptulose 7-phosphate + D-Glyceraldehyde 3-phosphate. Reaction R08575. No gene is listed for this step.
10. From the product of step 8: Sedoheptulose 1,7-bisphosphate => Sedoheptulose 7-phosphate. Sedoheptulose 1,7-bisphosphate + H2O <=> Sedoheptulose 7-phosphate + Orthophosphate (R01845, EC 3.1.3.37). Catalysed by sedoheptulose-bisphosphatase: CYME_CMI196C, CYME_CMT362C.
11. Sedoheptulose 7-phosphate + D-Glyceraldehyde 3-phosphate <=> D-Ribose 5-phosphate + D-Xylulose 5-phosphate (R01641, EC 2.2.1.1). Catalysed by transketolase: CYME_CMO121C, CYME_CMO128C.
12. D-Ribose 5-phosphate <=> D-Ribulose 5-phosphate (R01056, EC 5.3.1.6). Catalysed by ribose 5-phosphate isomerase A: CYME_CMO291C.
13. From the product of step 11: D-Xylulose 5-phosphate => D-Ribulose 5-phosphate. D-Ribulose 5-phosphate <=> D-Xylulose 5-phosphate (R01529, EC 5.1.3.1). Catalysed by ribulose-phosphate 3-epimerase: CYME_CMI084C, CYME_CMO229C, CYME_CMT633C.
14. D-Ribulose 5-phosphate => D-Ribulose 1,5-bisphosphate. ATP + D-Ribulose 5-phosphate <=> ADP + D-Ribulose 1,5-bisphosphate (R01523, EC 2.7.1.19). Catalysed by phosphoribulokinase: CYME_CMF117C.

[CAM (Crassulacean acid metabolism), dark (module M00168, complete in this genome)]
1. Phosphoenolpyruvate + CO2 => Oxaloacetate. Orthophosphate + Oxaloacetate <=> H2O + Phosphoenolpyruvate + CO2 (R00345, EC 4.1.1.31). Catalysed by phosphoenolpyruvate carboxylase: CYME_CME095C.
2. Oxaloacetate => (S)-Malate. (S)-Malate + NAD+ <=> Oxaloacetate + NADH + H+ (R00342, EC 1.1.1.37). Catalysed by malate dehydrogenase: CYME_CMP193C, CYME_CMT611C.

[C4-dicarboxylic acid cycle, NAD - malic enzyme type (module M00171, partly present)]
1. Phosphoenolpyruvate => Oxaloacetate. Reaction R00345 (CYME_CME095C), as in step 1 of module M00168.
2. Oxaloacetate <=> L-Aspartate. L-Aspartate + 2-Oxoglutarate <=> Oxaloacetate + L-Glutamate (R00355, EC 2.6.1.1). Catalysed by aspartate aminotransferase, cytoplasmic: CYME_CMC148C.
3. L-Aspartate <=> Oxaloacetate. Reaction R00355 (CYME_CMC148C), as in step 2 of module M00171.
4. Oxaloacetate => (S)-Malate. Reaction R00342 (CYME_CMP193C, CYME_CMT611C), as in step 2 of module M00168.
5. (S)-Malate => Pyruvate. Reaction R00214. No gene is listed for this step.
6. Pyruvate <=> L-Alanine. L-Alanine + 2-Oxoglutarate <=> Pyruvate + L-Glutamate (R00258, EC 2.6.1.2). Catalysed by alanine transaminase: CYME_CMM066C.
7. L-Alanine <=> Pyruvate. Reaction R00258 (CYME_CMM066C), as in step 6 of module M00171.
8. Pyruvate => Phosphoenolpyruvate. Reaction R00206. No gene is listed for this step.

[Further reactions]
Oxaloacetate => Phosphoenolpyruvate. ATP + Oxaloacetate <=> ADP + Phosphoenolpyruvate + CO2 (R00341, EC 4.1.1.49). Catalysed by phosphoenolpyruvate carboxykinase (ATP): CYME_CMN285C.
(S)-Malate <=> Pyruvate + CO2. (S)-Malate + NADP+ <=> Pyruvate + CO2 + NADPH + H+ (R00216, EC 1.1.1.40). Catalysed by malate dehydrogenase (oxaloacetate-decarboxylating)(NADP+): CYME_CMJ051C.

[Compounds on the reference map, across all species]
H2O; CO2; Pyruvate; Oxaloacetate; L-Alanine; L-Aspartate; Phosphoenolpyruvate; D-Fructose 6-phosphate; Glycerone phosphate; D-Ribose 5-phosphate; D-Glyceraldehyde 3-phosphate; (S)-Malate; 3-Phospho-D-glycerate; D-Ribulose 5-phosphate; D-Xylulose 5-phosphate; 3-Phospho-D-glyceroyl phosphate; D-Erythrose 4-phosphate; D-Fructose 1,6-bisphosphate; Sedoheptulose 1,7-bisphosphate; D-Ribulose 1,5-bisphosphate; Sedoheptulose 7-phosphate

[Modules complete in this genome]
CAM (Crassulacean acid metabolism), dark (M00168)
Reductive pentose phosphate cycle (Calvin cycle) (M00165)

[Related pathways]
Glycolysis / Gluconeogenesis; Phenylalanine, tyrosine and tryptophan biosynthesis; Glyoxylate and dicarboxylate metabolism
